L-cysteine biosynthesis in Campylobacter lari RM2100

Class: Amino-acid biosynthesis. Proteins placed by automatic annotation (unreviewed entries).

Sub-pathway: L-cysteine from L-serine
Step 2 of 2: cysteine synthase (EC 2.5.1.47). Genes: cysK (Cla_1224, B9KDA6)
  O-acetyl-L-serine + hydrogen sulfide = L-cysteine + acetate [RHEA:14829]
